Organism: Vaccinium macrocarpon
Source: MapMan bin assignment (PLAZA 5.0)

Genes assigned to this bin (1):
- vmacro21498

MapMan bin: Protein modification > lipidation > glycophosphatidylinositol (GPI) anchor addition > GPI pre-assembly > GPI N-acetylglucosamine transferase complex > component PIG-A
Identifier: 18.3.4.1.1.1
Parent bin: Protein modification > lipidation > glycophosphatidylinositol (GPI) anchor addition > GPI pre-assembly > GPI N-acetylglucosamine transferase complex
